# Protein modification > cysteine disulfide formation > apoplast

Organism: Saccharum spontaneum
Source: MapMan bin assignment (PLAZA 5.0)

Protein modification > cysteine disulfide formation > apoplast > atypical quiescin sulfhydryl oxidase (QSOX) (4):
- Sspon.07G0002650-4D
- Sspon.07G0002650-2B
- Sspon.07G0002650-1A
- Sspon.07G0002650-3C

Identifier: 18.12.4
Parent bin: Protein modification > cysteine disulfide formation
Child terms with annotated genes: Protein modification > cysteine disulfide formation > apoplast > atypical quiescin sulfhydryl oxidase (QSOX) (4)
